Organism: Mus musculus

Inferred computationally, by protein orthology, from the curated human pathway; names of forms and residue numbers follow that pathway's proteins.

Steps, following the curated links (steps without a link are placed after those that make their inputs):

Step 1: PTPN11 binds p-7Y-RUNX1
Inputs: p-7Y-RUNX1 (Runx1) + PTPN11
Outputs: p-7Y-RUNX1:PTPN11
Location: nucleoplasm
Where:
  p-7Y-RUNX1 (Runx1): with O4'-phospho-L-tyrosine at 254, O4'-phospho-L-tyrosine at 258, O4'-phospho-L-tyrosine at 260, O4'-phospho-L-tyrosine at 376, O4'-phospho-L-tyrosine at 379, O4'-phospho-L-tyrosine at 380, O4'-phospho-L-tyrosine at 387
  p-7Y-RUNX1:PTPN11 = complex of p-7Y-RUNX1 (Runx1), PTPN11
Evidence (PubMed): 22759635
Followed by: step 2

Step 2: PTPN11 dephosphorylates RUNX1
Inputs: p-7Y-RUNX1:PTPN11 + 7 H2O
Outputs: PTPN11 + RUNX1 + 7 Pi
Location: nucleoplasm
Enzyme or catalyst: p-7Y-RUNX1:PTPN11, protein tyrosine phosphatase activity (active unit: PTPN11) (EC 3.1.3.48)
Evidence (PubMed): 22759635

Step 3: CCND3,(CCND1,CCND2) binds RUNX1
Inputs: RUNX1 + CCND3,(CCND1,CCND2)
Outputs: RUNX1:CCND3,(CCND1,CCND2)
Location: nucleoplasm
Where:
  CCND3,(CCND1,CCND2) = any of CCND3, Ccnd1, CCND2
  RUNX1:CCND3,(CCND1,CCND2) = complex of RUNX1, CCND3,(CCND1,CCND2)
Evidence (PubMed): 16287839

Step 4: CBFB binds RUNX1
Inputs: CBFB + RUNX1
Outputs: RUNX1:CBFB
Location: nucleoplasm
Inhibitors (-): RUNX1:CCND3,(CCND1,CCND2)
Where:
  RUNX1:CBFB = complex of CBFB, RUNX1
Evidence (PubMed): 25635758, 8929538, 8386878, 12172539, 10856244
Followed by: step 5
Leads on, in another pathway, to: KMT2A (MLL) binds RUNX1; RUNX1 binds YAP1; RUNX1:CBFB binds CBP; RUNX1 binds PRMT1; RUNX1 binds the core TAL1 complex; RUNX1 binds the SWI/SNF complex; RUNX1 binds PAX5 (BSAP); HIPK2 phosphorylates RUNX1; RUNX1:CBFB binds EP300; RUNX1 binds ESR1; RUNX1 binds ELF2; RUNX1 binds SIN3A,(SIN3B) co-repressor; RUNX1 binds ELF1; RUNX1 binds PRC1 complexes

Step 5: CDK6 binds RUNX1
Inputs: RUNX1,RUNX1:CBFB + CDK6
Outputs: RUNX1,RUNX1:CBFB:CDK6
Location: nucleoplasm
Where:
  RUNX1,RUNX1:CBFB = any of RUNX1, RUNX1:CBFB
  RUNX1,RUNX1:CBFB:CDK6 = complex of RUNX1,RUNX1:CBFB, CDK6
Evidence (PubMed): 17431401

Step 6: PML binds RUNX1
Inputs: PML + RUNX1
Outputs: RUNX1:PML
Location: nucleoplasm
Where:
  RUNX1:PML = complex of PML, RUNX1
Evidence (PubMed): 15331439

Members (8): Cbfb, Ccnd1, Ccnd2, Ccnd3, Cdk6, Pml, Ptpn11, Runx1

Pathway: Regulation of RUNX1 Expression and Activity
Reactome R-MMU-8934593

Part of: Transcriptional regulation by RUNX1

Evidence (PubMed): 24655352, 26749280, 22412390, 20139099, 26580584, 8700862, 19235904, 15331439, 16166372, 22759635, 17589498, 11203699, 22778133, 25452107, 19858498, 26716895, 25562167, 19114653, 24771859, 25645944, 8929538, 24388988, 21343615, 16287839, 20206228